# Taurine and hypotaurine metabolism - Neoarius graeffei (lesser salmon catfish)
KEGG pathway ngra00430
Organism: Neoarius graeffei (lesser salmon catfish) (Eukaryotes > Animals > Fishes > Siluriformes)
Projected from a reference pathway through KEGG orthologs, so not all of it need apply to this organism.
Class: Metabolism > Metabolism of other amino acids

Reactions
- L-Cysteine => 3-Sulfino-L-alanine. L-Cysteine + Oxygen <=> 3-Sulfino-L-alanine (R00893, EC 1.13.11.20). Catalysed by cysteine dioxygenase: cdo1 (132892531).
- L-Cysteate => Taurine. L-Cysteate <=> Taurine + CO2 (R01682, EC 4.1.1.15, 4.1.1.29). Catalysed by glutamate decarboxylase: gad3 (132871446), gad1b (132885434), gad2 (132886173), gad1a (132891295); sulfinoalanine decarboxylase / aspartate 1-decarboxylase: csad (132895897).
- Taurine => 5-L-Glutamyl-taurine. (5-L-Glutamyl)-peptide + Taurine <=> Peptide + 5-L-Glutamyl-taurine (R01687, EC 2.3.2.2). Catalysed by gamma-glutamyltranspeptidase / glutathione hydrolase: si:ch73-337l15.2 (132872904), 132896382, 132899538; gamma-glutamyltranspeptidase / glutathione hydrolase / leukotriene-C4 hydrolase: ggt1b (132873106), ggt5b (132873524), ggt1a (132892728), ggt5a (132892729).
- Taurine => Taurocholate. Choloyl-CoA + Taurine <=> CoA + Taurocholate (R03720, EC 2.3.1.65). Catalysed by bile acid-CoA:amino acid N-acyltransferase: 132874237.
- 3-Sulfino-L-alanine => Hypotaurine. 3-Sulfino-L-alanine <=> Hypotaurine + CO2 (R02466, EC 4.1.1.15, 4.1.1.29). Catalysed by glutamate decarboxylase: gad3, gad1b, gad2, gad1a; sulfinoalanine decarboxylase / aspartate 1-decarboxylase: csad.
- Hypotaurine => Taurine. Hypotaurine + NADPH + H+ + Oxygen <=> Taurine + NADP+ + H2O (R12959, EC 1.8.1.-). Catalysed by dimethylaniline monooxygenase (N-oxide forming) / hypotaurine monooxygenase: 132882957, 132883659, 132883661.
- Cysteamine => Hypotaurine. Cysteamine + Oxygen <=> Hypotaurine (R02467, EC 1.13.11.19). Catalysed by cysteamine dioxygenase: adob (132893892), adoa (132898162).
